One subsystem of EMBL GEMs Chitinophaga rupis DSM 21039, a genome-scale metabolic model of Chitinophaga rupis DSM 21039: 6 reactions and 4 genes.
The model file names no subsystems; reactions are grouped by the subsystem or pathway that their identifiers have in BiGG, VMH, KEGG or MetaCyc, so a group may be only a fragment of its pathway.

1. 4 hydroxyphenylacetate 3 monooxygenase FADH2, EC 1.14.14.9
   FADH2 + O2 + 4-Hydroxyphenylacetate → FAD + H2O + 3-4-Dihydroxyphenylacetate  (cytosol)
   Genes: WP_089906834.1

2. 3 4 dihydroxyphenylacetate 2 3 dioxygenase, EC 1.13.11.15
   O2 + 3-4-Dihydroxyphenylacetate → H+ + 2-Hydroxy-5-carboxymethylmuconate-Semialdehyde  (cytosol)
   Genes: WP_089909652.1

3. 4 carboxy 2 hydroxymuconate 6 semialdehyde dehydrogenase, EC 1.2.1.60
   H2O + NAD+ + 2-Hydroxy-5-carboxymethylmuconate-Semialdehyde → 2 H+ + NADH + 5-Carboxymethyl-2-hydroxymuconate  (cytosol)

4. 5 carboxymethyl 2 hydroxymuconate delta isomerase, EC 5.3.3.10
   5-Carboxymethyl-2-hydroxymuconate → 5-Carboxy-2-oxohept-3-enedioate  (cytosol)
   Genes: WP_089920480.1

5. 5 carboxy 2 oxohept 3 enedioate decarboxylation
   H+ + 5-Carboxy-2-oxohept-3-enedioate → CO2 + 2-Hydroxyhepta-2-4-dienedioate  (cytosol)
   Genes: WP_089913566.1

6. 4 hydroxyphenylacetate 3 monooxygenase nadh, EC 1.14.14.9
   H+ + NADH + O2 + 4-Hydroxyphenylacetate → H2O + NAD+ + 3-4-Dihydroxyphenylacetate  (cytosol)
   Genes: WP_089906834.1

Subsystem: 4 hydroxyphenylacetate catabolism